# Redox homeostasis > glutathione-based redox regulation > glutathione S-transferase activities > class zeta glutathione S-transferase

Organism: Trifolium pratense
Source: MapMan bin assignment (PLAZA 5.0)

Genes assigned to this bin (2):
- TPR.G5944
- TPR.G5979

Identifier: 10.3.3.1
Parent bin: Redox homeostasis > glutathione-based redox regulation > glutathione S-transferase activities
